Novobiocin biosynthesis - Brevundimonas vitis
KEGG pathway bvit00401
Organism: Brevundimonas vitis (Prokaryotes > Bacteria > Alphaproteobacteria > Brevundimonas)
Projected from a reference pathway through KEGG orthologs, so not all of it need apply to this organism.
Class: Metabolism > Biosynthesis of other secondary metabolites

[Reactions]
* L-Tyrosine <=> 3-(4-Hydroxyphenyl)pyruvate. L-Tyrosine + 2-Oxoglutarate <=> 3-(4-Hydroxyphenyl)pyruvate + L-Glutamate (R00734, EC 2.6.1.1, 2.6.1.9). Catalysed by aspartate aminotransferase: JIP62_14630; histidinol-phosphate aminotransferase: JIP62_09170.
